Organism: Mucilaginibacter gossypiicola. Proteins placed by automatic annotation (unreviewed entries).

Sub-pathway: acetyl-CoA from acetate
Step 1 of 2: acetate kinase (EC 2.7.2.1). Genes: ackA (SAMN05192574_101521, A0A1H8AKW8)
  acetate + ATP = acetyl phosphate + ADP [RHEA:11352]

Pathway: acetyl-CoA biosynthesis (metabolic intermediate biosynthesis) in Mucilaginibacter gossypiicola.
